Glycolysis in Balaenoptera physalus

Class: Carbohydrate degradation. Proteins placed by automatic annotation (unreviewed entries).

Sub-pathway: D-glyceraldehyde 3-phosphate and glycerone phosphate from D-glucose
Step 1 of 4: hexokinase (EC 2.7.1.1); glucokinase (EC 2.7.1.2). Genes: E2I00_011634 (A0A643BW59), E2I00_014020 (A0A643C0S6), E2I00_001287 (A0A643CDP9), E2I00_001288 (A0A643CEE7), E2I00_017008 (A0A6A1QF91)
  D-glucose + ATP = D-glucose 6-phosphate + ADP + H(+) [RHEA:17825]
  a D-hexose + ATP = a D-hexose 6-phosphate + ADP + H(+) [RHEA:22740]
  D-fructose + ATP = D-fructose 6-phosphate + ADP + H(+) [RHEA:16125]
Step 2 of 4: glucose-6-phosphate isomerase (EC 5.3.1.9). Genes: pgi (E2I00_005443, A0A643CHG6)
  alpha-D-glucose 6-phosphate = beta-D-fructose 6-phosphate [RHEA:11816]
Step 3 of 4: 6-phosphofructokinase (EC 2.7.1.11). Genes: E2I00_019753 (A0A643CE80), E2I00_018026 (A0A6A1Q751), E2I00_014378 (A0A6A1QAN5)
  beta-D-fructose 6-phosphate + ATP = beta-D-fructose 1,6-bisphosphate + ADP + H(+) [RHEA:16109]
Step 4 of 4: fructose-bisphosphate aldolase (EC 4.1.2.13). Genes: E2I00_014181 (A0A643BTI7), E2I00_008130 (A0A643C516), E2I00_008178 (A0A6A1Q5E7)
  beta-D-fructose 1,6-bisphosphate = D-glyceraldehyde 3-phosphate + dihydroxyacetone phosphate [RHEA:14729]
  beta-D-fructose 1-phosphate = D-glyceraldehyde + dihydroxyacetone phosphate [RHEA:30851]

Sub-pathway: D-glyceraldehyde 3-phosphate from glycerone phosphate
Step 1 of 1: triose-phosphate isomerase (EC 5.3.1.1); methylglyoxal synthase (EC 4.2.3.3). Genes: E2I00_015140 (A0A643CBB2)
  D-glyceraldehyde 3-phosphate = dihydroxyacetone phosphate [RHEA:18585]
  dihydroxyacetone phosphate = methylglyoxal + phosphate [RHEA:17937]

Sub-pathway: pyruvate from D-glyceraldehyde 3-phosphate
Step 1 of 5: glyceraldehyde-3-phosphate dehydrogenase (phosphorylating) (EC 1.2.1.12); glyceraldehyde-3-phosphate dehydrogenase (NAD(P)(+)) (phosphorylating) (EC 1.2.1.59). Genes: E2I00_015249 (A0A643C1Q4)
  D-glyceraldehyde 3-phosphate + phosphate + NAD(+) = (2R)-3-phospho-glyceroyl phosphate + NADH + H(+) [RHEA:10300]
Step 2 of 5: phosphoglycerate kinase (EC 2.7.2.3). Genes: E2I00_005763 (A0A643BV40)
  (2R)-3-phosphoglycerate + ATP = (2R)-3-phospho-glyceroyl phosphate + ADP [RHEA:14801]
Step 2 of 5: phosphoglycerate kinase (EC 2.7.2.3); non-specific serine/threonine protein kinase (EC 2.7.11.1). Genes: E2I00_017122 (A0A643BLV7), E2I00_011539 (A0A6A1Q4L9), E2I00_015954 (A0A6A1QCS8), E2I00_015953 (A0A6A1QE18)
  (2R)-3-phosphoglycerate + ATP = (2R)-3-phospho-glyceroyl phosphate + ADP [RHEA:14801]
  L-seryl-[protein] + ATP = O-phospho-L-seryl-[protein] + ADP + H(+) [RHEA:17989]
Step 4 of 5: phosphopyruvate hydratase (EC 4.2.1.11). Genes: E2I00_015925 (A0A6A1Q0C4), E2I00_003610 (A0A6A1Q3K3), E2I00_014322 (A0A6A1QIZ9)
  (2R)-2-phosphoglycerate = phosphoenolpyruvate + H2O [RHEA:10164]
Step 5 of 5: pyruvate kinase (EC 2.7.1.40). Genes: E2I00_008743 (A0A643BPF2), E2I00_001436 (A0A643C4M2)
  pyruvate + ATP = phosphoenolpyruvate + ADP + H(+) [RHEA:18157]

Not placed at a step:
Other members. Genes: E2I00_015136 (A0A643CAU8), E2I00_018074 (A0A6A1Q416)
